# D-Amino acid metabolism - Obesumbacterium proteus
KEGG pathway opo00470
Organism: Obesumbacterium proteus (Prokaryotes > Bacteria > Enterobacteria > Obesumbacterium)
Derived from the reference map by orthology, which does not show that the pathway is active here.
Class: Metabolism > Metabolism of other amino acids

[Reactions]
  L-Arginine <=> D-Arginine (R00567, EC 5.1.1.10). Catalysed by amino-acid racemase: DSM2777_12650.
  L-Alanine <=> D-Alanine (R00401, EC 5.1.1.1). Catalysed by alanine racemase: alr (DSM2777_01365).
  D-Alanine => D-Alanyl-D-alanine. ATP + 2 D-Alanine <=> ADP + Orthophosphate + D-Alanyl-D-alanine (R01150, EC 6.3.2.4). Catalysed by D-alanine-D-alanine ligase: ddl (DSM2777_07230).
  L-Aspartate <=> D-Aspartate (R00491, EC 5.1.1.13). Catalysed by aspartate racemase: DSM2777_18350.
  L-Glutamine <=> D-Glutamine (R00579, EC 5.1.1.10). Catalysed by amino-acid racemase: DSM2777_12650.
  D-Glutamine => D-Glutamate. D-Glutamine + H2O <=> D-Glutamate + Ammonia (R01579, EC 3.5.1.2). Catalysed by glutaminase: DSM2777_00240, DSM2777_06315, DSM2777_13840.
  D-Glutamate => UDP-N-acetylmuramoyl-L-alanyl-D-glutamate. ATP + UDP-N-acetylmuramoyl-L-alanine + D-Glutamate <=> ADP + Orthophosphate + UDP-N-acetylmuramoyl-L-alanyl-D-glutamate (R02783, EC 6.3.2.9). Catalysed by UDP-N-acetylmuramoylalanine--D-glutamate ligase: murD (DSM2777_07210).
  N-Acetyl-D-glutamate <=> N-Acetyl-L-glutamate (R13097, EC 5.1.1.25). Catalysed by L-Ala-D/L-Glu epimerase / N-acetyl-D-glutamate racemase: DSM2777_17130.
  L-Glutamate <=> D-Glutamate (R00260, EC 5.1.1.3). Catalysed by glutamate racemase: DSM2777_03495.
  L-Serine <=> D-Serine (R00589, EC 5.1.1.10). Catalysed by amino-acid racemase: DSM2777_12650.
  D-Serine <=> Pyruvate. D-Serine <=> Pyruvate + Ammonia (R00221, EC 4.3.1.18). Catalysed by D-serine dehydratase: DSM2777_04520.
  L-Ornithine <=> D-Ornithine (R00672, EC 5.1.1.10). Catalysed by amino-acid racemase: DSM2777_12650.
  D-Phenylalanine => Phenylpyruvate. D-Phenylalanine + H2O + Quinone <=> Phenylpyruvate + Ammonia + Hydroquinone (R01374, EC 1.4.5.1). Catalysed by D-amino-acid dehydrogenase: DSM2777_10015.
  L-Cysteine <=> D-Cysteine (R00903, EC 5.1.1.10). Catalysed by amino-acid racemase: DSM2777_12650.
  LL-2,6-Diaminoheptanedioate <=> meso-2,6-Diaminoheptanedioate (R02735, EC 5.1.1.7). Catalysed by diaminopimelate epimerase: dapF (DSM2777_02185).
  meso-2,6-Diaminoheptanedioate => L-Lysine. meso-2,6-Diaminoheptanedioate <=> L-Lysine + CO2 (R00451, EC 4.1.1.20). Catalysed by diaminopimelate decarboxylase: DSM2777_21670.
  L-Lysine <=> D-Lysine (R00460, EC 5.1.1.10). Catalysed by amino-acid racemase: DSM2777_12650.
